LOC103833171 targets (part 5 of 8)
Brassica rapa, PlantRegMap

Genes with the motif in their promoter, continued:
LOC103875250 LOC103856689 LOC103874781 LOC103840416 LOC103839769 LOC103869877 LOC103859379 LOC103874166 LOC103853104 LOC103862267 LOC103874497 LOC103871901 LOC103832753 LOC103861857 LOC103844509 LOC103866162 LOC103850669 LOC103871969 LOC103841421 LOC103847007 LOC103838846 LOC103855353 LOC103838053 LOC103854193 LOC103837961
LOC103869066 LOC103831889 LOC103871382 LOC103865113 LOC103836222 LOC103860262 LOC103847368 LOC103860352 LOC103830519 LOC103872024 LOC103853649 LOC103846361 LOC103862073 LOC103828786 LOC103848812 LOC103848274 LOC103845350 LOC103860718 LOC103856107 LOC103846640 LOC103854967 LOC103869730 LOC103871784 LOC103837524 LOC103869972
LOC103830098 LOC103847363 LOC103837347 LOC103844790 LOC103840561 LOC103874386 LOC103855283 LOC103836086 LOC103838013 LOC103838005 LOC103873601 LOC103835779 LOC103869660 LOC103860287 LOC103866375 LOC103831314 LOC103837505 LOC103854723 LOC103844120 LOC103841461 LOC103874709 LOC103844042 LOC103828145 LOC103860206 LOC103869312
LOC103874013 LOC103853297 LOC103859623 LOC103836120 LOC103859301 LOC103843120 LOC103852088 LOC103861416 LOC103833823 LOC103844390 LOC103871729 LOC103866109 LOC103864364 LOC103854178 LOC103874588 LOC103859094 LOC103859309 LOC103840864 LOC103843644 LOC103869710 LOC103838291 LOC103865467 LOC103846592 LOC103845806 LOC103838230
LOC103873661 LOC103850229 LOC103866828 LOC103867770 LOC103837508 LOC103868649 LOC103870236 LOC103843542 LOC103841597 LOC103869488 LOC103862636 LOC103834087 LOC103846859 LOC103861307 LOC103838392 LOC103833880 LOC103831016 LOC103857841 LOC103852223 LOC103854763 LOC103854267 LOC103871749 LOC103854939 LOC103849061 LOC103851596
LOC103851866 LOC103850662 LOC103849753 LOC103855398 LOC103829003 LOC103874038 LOC103854283 LOC103853880 LOC103847337 LOC103860912 LOC103833919 LOC103870697 LOC103871183 LOC103836965 LOC103827845 LOC103852032 LOC103845689 LOC103844648 LOC103829684 LOC103827749 LOC103856071 LOC103828537 LOC103862194 LOC103840757 LOC103831693
LOC103863097 LOC103847789 LOC103852397 LOC103830197 LOC103863641 LOC103855705 LOC103842848 LOC103837594 LOC103833929 LOC103875195 LOC103829936 LOC103858748 LOC103858867 LOC103852050 LOC103834688 LOC103870306 LOC103840742 LOC103835115 LOC103837778 LOC103849545 LOC103829851 LOC103868908 LOC103853243 LOC103846968 LOC103872937
LOC103839619 LOC103842291 LOC103861438 LOC103856741 LOC103866403 LOC103828360 LOC103839942 LOC103836508 LOC103871917 LOC103861882 LOC103860260 LOC103839449 LOC103838054 LOC103841510 LOC103843890 LOC103850646 LOC103836274 LOC103860402 LOC103833296 LOC103839535 LOC103834202 LOC103836008 LOC103836042 LOC103831415 LOC103830019
LOC103845416 LOC103848901 LOC103830827 LOC103859223 LOC103836466 LOC103849918 LOC103874412 LOC103833669 LOC103828956 LOC103838615 LOC103858712 LOC103866068 LOC103872418 LOC103845318 LOC103843415 LOC103843866 LOC103846568 LOC103859955 LOC103837884 LOC103831328 LOC103849934 LOC103833201 LOC103840500 LOC103839201 LOC103847523
LOC103873138 LOC103865983 LOC103856239 LOC103872986 LOC103868072 LOC103855422 LOC103873288 LOC103838065 LOC103836284 LOC103832382 LOC103833510 LOC103859941 LOC103873145 LOC103832510 LOC103828778 LOC103862567 LOC103841319 LOC103847203 LOC103861607 LOC103833584 LOC103867489 LOC103864997 LOC103838613 LOC103844279 MIR164A
LOC103857711 LOC103833375 LOC103833103 LOC103867680 LOC103873571 LOC103857886 LOC103840946 LOC103852248 LOC103866100 LOC103853851 LOC103854702 LOC103839010 LOC103869055 LOC103865296 LOC103869664 LOC103874220 LOC103865251 LOC103855028 LOC103854404 LOC103843296 LOC103840534 LOC103862456 LOC103861836 LOC103839158 LOC103852745
LOC103848036 LOC103874940 LOC103869954 LOC103834893 LOC103835486 LOC103856466 LOC103871123 LOC103851217 LOC103841543 LOC103839141 LOC103863501 LOC103830713 LOC103838695 LOC103843139 LOC103856365 LOC103848698 LOC103855667 LOC103871964 LOC103872973 LOC103830635 LOC103837269 LOC103860733 LOC103865894 LOC103856793 LOC103859711
LOC103835221 LOC103874442 LOC103831184 LOC103845776 LOC103864542 LOC103866901 LOC103847477 LOC103831552 LOC103845367 LOC103857054 LOC103828183 LOC103837606 LOC103870221 LOC103831257 LOC103852846 LOC103831938 LOC103857027 LOC103838380 LOC103846788 LOC103862969 LOC103831822 LOC103852422 LOC103865402 LOC103870893 LOC103865605
LOC103859500 LOC103848500 LOC103856291 LOC103849517 LOC103854019 LOC103870797 LOC103849209 LOC103869157 LOC103848190 LOC103857185 LOC103848382 LOC103869123 LOC103873767 LOC103829417 LOC103829495 LOC103850828 LOC103854188 LOC103845764 LOC103866685 LOC103844757 LOC103873846 LOC103840596 LOC103852406 LOC103868140 LOC103843873
LOC103842087 LOC103846843 LOC103864869 LOC103850985 LOC103852215 LOC103835367 LOC103844400 LOC103842042 LOC103864458 LOC103837835 LOC103859770 LOC103852218 LOC103870576 LOC103871138 LOC103838565 LOC103869566 LOC103843489 LOC103846270 LOC103858563 LOC103859103 LOC103867807 LOC103854213 LOC103844892 LOC103867327 LOC103834425
LOC103871495 LOC103834403 LOC103829607 LOC103850885 LOC103873736 LOC103844014 LOC103858153 LOC103827510 LOC103860532 LOC103829520 LOC103867592 LOC103854174 LOC103847129 LOC103856031 LOC103847461 LOC103868607 LOC103839850 LOC103858233 LOC103846285 LOC103866324 LOC103835718 LOC103856395 LOC103831559 LOC103834963 LOC103843993
LOC103875102 LOC103868816 LOC103849293 LOC103833932 LOC103827855 LOC103838894 LOC103858076 LOC103863313 LOC103841143 LOC103838522 LOC103854245 LOC103869369 LOC103836876 LOC103839221 LOC103835349 LOC103864588 LOC103839153 LOC103857743 LOC103866385 LOC103829778 LOC103861255 LOC103871661 LOC103849368 LOC103855659 LOC103862764
LOC103858510 LOC103851516 LOC103855943 LOC103836598 LOC103865708 LOC103854532 LOC103827740 LOC103870130 LOC103867648 LOC103872821 LOC103846727 LOC103874196 LOC103866473 LOC103865218 LOC103855215 LOC103874592 LOC103847282 LOC103835990 LOC103842510 LOC103870647 LOC103836578 LOC103869305 LOC103871971 LOC103831334 LOC103827528
LOC103866232 LOC103830662 LOC103827929 LOC103843568 LOC103865069 LOC103829789 LOC103856752 LOC103863896 LOC103871501 LOC103829551 LOC103867792 LOC103872111 LOC103856238 LOC103866384 LOC103864558 LOC103844838 LOC103847224 LOC103864965 LOC103857074 LOC103851213 LOC103849202 LOC103827682 LOC103844528 LOC103872729 LOC103873396
LOC103858694 LOC103865560 LOC103854994 LOC103868187 LOC103873488 LOC103869653 LOC103832109 LOC103851419 LOC103868456 LOC103835354 LOC103852440 LOC103874837 LOC103842512 LOC103827751 LOC103871259 LOC103830799 LOC103866883 LOC103837609 LOC103873155 LOC103847035 LOC103871298 LOC103833700 LOC103874353 LOC103868057 LOC103857851
LOC103836199 LOC103852383 LOC103836369 LOC103844550 LOC103857329 LOC103865196 LOC103836844 LOC103837537 LOC103843166 LOC103866737 LOC103856027 LOC103841450 LOC103853983 LOC103832541 LOC103870491 LOC103852946 LOC103862917 LOC103850959 LOC103842899 LOC103828115 LOC103847182 LOC103837475 LOC103873090 LOC103827779 LOC103863989
LOC103831298 LOC103874676 LOC103847979 LOC103838510 LOC103870933 LOC103873162 LOC103847913 LOC103857703 LOC103854919 LOC103846421 LOC103837610 LOC103867082 LOC103846689 LOC103845706 LOC103831269 LOC103828739 LOC103828781 LOC103843875 LOC103874533 LOC103838814 LOC103854547 LOC103852859 LOC103836133 LOC103843560 LOC103857065
LOC103867136 LOC103858994 LOC103838051 LOC103871065 LOC103867852 LOC103862824 LOC103836588 LOC103845290 LOC103830807 LOC103854861 LOC103870081 LOC103827535 LOC103847306 LOC103834255 LOC103867665 LOC103854585 LOC103852165 LOC103838830 LOC103834007 LOC103871315 LOC103829928 LOC103843305 LOC103830616 LOC103844807 LOC103842188
LOC103830085 LOC103874942 LOC103835708 LOC103834050 LOC103855249 LOC103841297 LOC103834888 LOC103856274 LOC103827983 LOC103848061 LOC103865435 LOC103842696 LOC103827673 LOC103862613 LOC103835139 LOC103846289 LOC103839347 LOC103833314 LOC103838434 LOC103846561 LOC103862860 LOC103831151 LOC103851830 LOC103838117 LOC103854903
LOC103863845 LOC103834549 LOC103849715 LOC103829951 LOC103855549 LOC103845892 LOC103871998 LOC103836194 LOC103866343 LOC103869556 LOC103839599 LOC103854051 LOC103860939 LOC103856683 LOC103851030 LOC103874757 LOC103835553 LOC103863364 LOC103831659 LOC103838713 LOC103857115 LOC103842502 LOC103866722 TRNAL-CAA LOC103866081
LOC103842450 LOC103834140 LOC103836554 LOC103858366 LOC103841093 LOC103853986 LOC103858915 LOC103828061 LOC103865434 LOC103845710 LOC103841132 LOC103867139 LOC103828575 LOC103836985 LOC103854075 LOC103843608 LOC103859749 LOC103863726 LOC103875063 LOC103843177 LOC103861490 LOC103846438 LOC103864446 LOC103829962 LOC103854809
LOC103874683 LOC103838131 LOC103856688 LOC103873918 LOC103866067 LOC103854292 LOC103871638 LOC103849455 LOC103863635 LOC103861331 LOC103864970 LOC103874216 LOC103842400 LOC103845987 LOC103837023 LOC103869213 LOC103840542 LOC103844882 LOC103832754 LOC103873708 LOC103847154 LOC103838035 LOC103850139 LOC103829391 LOC103868673
LOC103838731 LOC103837271 LOC103840464 LOC103870457 LOC103863906 LOC103852752 LOC103871031 LOC103851377 LOC103836059 LOC103860429 LOC103840685 LOC103857224 LOC103867184 LOC103839836 LOC103858306 LOC103869422 LOC103873093 LOC103827769 LOC103857664 LOC103851987 LOC103837392 LOC103844357 LOC103856368 LOC103850956 LOC103829456
LOC103843691 LOC103870993 LOC103872498 LOC103864073 LOC103835335 LOC103854265 LOC103866555 LOC103871616 LOC103861781 LOC103837718 LOC103840462 LOC103861048 LOC103840657 LOC103845023 LOC103843386 LOC103852825 LOC103834751 LOC103872885 LOC103864138 LOC103850670 LOC103845903 LOC103872524 LOC103837203 LOC103859467 LOC103837465
LOC103854491 LOC103852691 LOC103836705 LOC103831862 LOC103835715 LOC103842373 LOC103828281 LOC103855519 LOC103851410 LOC103866870 LOC103859933 LOC103848555 LOC103846407 LOC103851364 LOC103840005 LOC103838577 LOC103875217 LOC103854101 LOC103865040 LOC103842039 LOC103836564 LOC103845857 LOC103866893 LOC103842340 LOC103836975
LOC103836939 LOC103859972 LOC103838982 LOC103852879 LOC103842582 LOC103870357 LOC103841519 LOC103845899 LOC103834620 LOC103831353 LOC103873912 LOC103869938 LOC103859130 LOC103831437 LOC103830411 LOC103842009 LOC103836936 LOC103844323 LOC103832848 LOC103843553 LOC103829190 LOC103864176 LOC103832993 LOC103862088 LOC103842701
LOC103868237 LOC103849417 LOC103830466 LOC103862168 LOC103873317 LOC103841714 LOC103844468 LOC103866369 LOC103864109 LOC103835591 LOC103862183 LOC103863052 LOC103866238 LOC103860115 LOC103842254 LOC103871367 LOC103865239 LOC103850303 LOC103869240 LOC103845789 LOC103831168 LOC103834441 LOC103859926 LOC103863608 LOC103873238
LOC103844793 LOC103854870 LOC103843030 LOC103856570 LOC103868325 LOC103865466 LOC103854162 LOC103850946 LOC103844194 TRNAS-AGA LOC103869740 LOC103850202 LOC103842439 LOC103829848 LOC103857676 LOC103837785 LOC103827977 LOC103872320 LOC103851266 LOC103840783 LOC103844611 LOC103843414 LOC103831400 LOC103829455 LOC103831586
LOC103828774 LOC103832918 LOC103833617 LOC103840615 LOC103845153 LOC103837755 LOC103845609 LOC103835234 LOC103857406 LOC103850686 LOC103836830 LOC103828148 LOC103857283 LOC103858718 LOC103842591 LOC103838374 LOC103840723 LOC103848225 LOC103864011 LOC103866606 LOC103854975 LOC103862390 LOC103844152 LOC103837997 LOC103860625
LOC103858823 LOC103840893 LOC103854417 LOC103843814 LOC103874601 LOC103867591 LOC103854449 LOC103829799 LOC103830135 LOC103871845 LOC103869803 LOC103865317 LOC103837087 LOC103846657 LOC103872344 LOC103834950 LOC103838530 LOC103828881 LOC103841237 LOC103836794 LOC103865401 LOC103866361 LOC103835344 LOC103861651 LOC103850328
LOC103855240 LOC103841024 LOC103843710 LOC103839308 LOC103852735 LOC103856696 LOC103857647 LOC103843444 LOC103845971 LOC103871949 LOC103868724 LOC103855470 LOC103837435 LOC103873365 LOC103846684 LOC103838797 LOC103845650 LOC103857856 LOC103855668 LOC103855865 LOC103845490 LOC103863969 LOC103829974 LOC103853717 LOC103857668
LOC103837958 LOC103838633 LOC103871171 LOC103841977 LOC103836764 LOC103855178 LOC103856501 LOC103866435 LOC103845612 LOC103840967 LOC103858457 LOC103846347 LOC103868051 LOC103839372 LOC103847528 LOC103843794 LOC103850206 LOC103840052 LOC103839745 LOC103845415 LOC103873423 LOC103838136 LOC103840662 LOC103851867 LOC103853011
LOC103863677 LOC103867094 LOC103870659 LOC103867696 LOC103846712 LOC103861988 LOC103863506 LOC103860330 LOC103856781 LOC103847432 LOC103875097 LOC103850318 LOC103844822 LOC103873844 LOC103831502 LOC103832504 LOC103834026 LOC103862001 LOC103832565 LOC103829524 LOC103838149 LOC103827726 LOC103863645 LOC103859173 LOC103832648
LOC103864054 LOC103849181 LOC103844507 LOC103859308 LOC103871927 LOC103833511 LOC103867483 LOC103866822 LOC103845860 LOC103856434 LOC103830947 LOC103839383 LOC103871862 LOC103851347 LOC103871536 LOC103853130 LOC103850870 LOC103861082 LOC103843207 LOC103861372 LOC103854762 LOC103850026 LOC103860914 LOC103854494 LOC103855607
LOC103840084 LOC103873956 LOC103828528 LOC103830060 LOC103872553 LOC103837703 LOC103842735 LOC103851986 LOC103869840 LOC103874660 LOC103862614 LOC103827664 LOC103835983 LOC103873117 LOC103828317 LOC103854452 LOC103853578 LOC103835943 LOC103861070 LOC103874776 LOC103851394 LOC103855135 LOC103851078 LOC103862345 LOC103852831
LOC103870420 LOC103844863 LOC103860860 LOC103867963 LOC103861474 LOC103869989 LOC103870955 LOC103870752 LOC103828380 LOC103828581 LOC103829726 LOC103848758 LOC103858466 LOC103871780 LOC103847208 LOC103854432 LOC103857105 LOC103868155 LOC103846300 LOC103872835 LOC103858006 LOC103868894 LOC103833813 LOC103849637 LOC103864767
LOC103827688 LOC103864440 LOC103829106 LOC103856005 LOC103832598 LOC103867095 LOC103853288 LOC103868065 LOC103836877 LOC103872981 LOC103859423 LOC103853600 LOC103834877 LOC103837532 LOC103873645 LOC103846923 LOC103852920 LOC103829288 LOC103854166 LOC103844711 LOC103863152 LOC103833733 LOC103830311 LOC103828357 LOC103831103
LOC103842107 LOC103872880 LOC103827890 LOC103857881 LOC103850664 LOC103868031 LOC103875306 LOC103870164 LOC103827624 LOC103837723 LOC103869445 LOC103840735 LOC103868622 LOC103860314 LOC103832336 LOC103863183 LOC103835566 LOC103875237 LOC103843664 LOC103874908 LOC103852468 LOC103835555 LOC103835370 LOC103842249 LOC103828839
LOC103857845 LOC103844054 LOC103869745 LOC103851462 LOC103860543 LOC103838215 LOC103848487 LOC103836640 LOC103830084 LOC103849486 LOC103841435 LOC103872387 LOC103837534 LOC103841972 LOC103864993 LOC103869711 LOC103844680 LOC103831784 LOC103829921 LOC103852730 LOC103859743 LOC103843218 LOC103860555 LOC103850988 LOC103839669
LOC103832166 LOC103865720 LOC103853285 LOC103849861 LOC103846506 LOC103858268 LOC103873806 LOC103857552 LOC103866086 LOC103841007 LOC103855517 LOC103834575 LOC103846542 LOC103871679 LOC103861610 LOC103861286 LOC103845472 LOC103874584 LOC103865200 LOC103831048 LOC103837389 LOC103852998 LOC103870814 LOC103871512 LOC103846601
LOC103868390 LOC103871455 LOC103847248 LOC103829722 LOC103833521 LOC103840856 LOC103862028 LOC103865395 LOC103871456 LOC103828869 LOC103838363 LOC103861212 LOC103846983 LOC103860011 LOC103851967 LOC103827516 LOC103831173 LOC103841961 LOC103835835 LOC103847569 LOC103872020 LOC103850716 LOC103859240 LOC103832398 LOC103852665
LOC103863926 LOC103847684 LOC103859943 LOC103854685 LOC103855280 LOC103872061 LOC103863197 LOC103829929 LOC103858256 LOC103842520 LOC103833719 LOC103834727 LOC103868770 LOC103873714 LOC103855445 LOC103870600 LOC103866749 LOC103861405 LOC103853509 LOC103833077 LOC103830548 LOC103840463 LOC103840375 LOC103864449 LOC103871482
LOC103869680 LOC103837387 LOC103846146 LOC103854589 LOC103867030 LOC103861149 LOC103843754 LOC103839604 LOC103867553 LOC103855143 LOC103853152 LOC103837501 LOC103852131 LOC103859909 LOC103867543 LOC103865835 LOC103844440 LOC103860350 LOC103854220 LOC103858143 LOC103857848 LOC103872127 LOC103857641 LOC103850208 LOC103872039
LOC103835273 LOC103835373 LOC103871347 LOC103852498 LOC103872624 LOC103850909 LOC103847320 LOC103856628 LOC103831995 LOC103829139 LOC103840054 LOC103841698 LOC103846902 LOC103860275 LOC103841150 LOC103833684 LOC103862749 LOC103845951 LOC103845107 LOC103869770 LOC103840129 LOC103866687 LOC103828410 LOC103846387 LOC103846961
LOC103863951 LOC103838876 LOC103846665 LOC103858022 LOC103830125 LOC103854626 LOC103835357 LOC103859666 LOC103850319 LOC103860406 LOC103871523 LOC103840358 LOC103833900 LOC103844889 LOC103862435 LOC103873807 LOC103847600 LOC103875294 LOC103860549 LOC103869917 LOC103870500 LOC103871284 LOC103851336 LOC103837550 LOC103834693
LOC103866784 LOC103850782 LOC103850211 LOC103858229 LOC103873247 LOC103875293 LOC103831993 LOC103845010 LOC103837199 LOC103854137 LOC103841184 LOC103830696 LOC103842716 LOC103854243 LOC103832428 LOC103866943 LOC103863087 LOC103858261 LOC103875079 LOC103847105 LOC103871881 LOC103828724 LOC103837940 LOC103833292 LOC103832749
LOC103840879 LOC103831504 LOC103829630 LOC103872554 LOC103849737 LOC103844030 LOC103850642 LOC103875381 LOC103872993 LOC103862329 LOC103850488 LOC103854645 LOC103858185 LOC103849177 LOC103874595 LOC103856207 LOC103844785 LOC103837096 TRNAT-AGU LOC103865286 LOC103830146 LOC103857000 LOC103835224 LOC103850602 LOC103873527
LOC103850503 LOC103857345 LOC103870103 LOC103839159 LOC103849862 LOC103834406 LOC103841006 LOC103855589 LOC103843944 LOC103840130 LOC103841984 LOC103873982 LOC103870041 LOC103846658 LOC103831339 LOC103852855 LOC103840805 LOC103836148 LOC103828095 LOC103851252 LOC103857416 LOC103850189 LOC103860187 LOC103870218 LOC103836783
LOC103845613 LOC103867641 LOC103872445 LOC103828065 LOC103856806 LOC103871477 LOC103841257 LOC103874363 LOC103828914 LOC103861950 LOC103857744 LOC103830789 LOC103843282 LOC103835979 LOC103874661 LOC103835719 LOC103844794 LOC103841675 LOC103857060 TRNAI-AAU LOC103843808 LOC103832631 LOC103832914 LOC103848957 LOC103841799
LOC103855644 LOC103855046 LOC103865570 LOC103842715 LOC103830707 LOC103848821 LOC103854107 LOC103848712 LOC103832544 LOC103827936 LOC103848720 LOC103860956 LOC103856691 LOC103872866 LOC103850010 LOC103836894 LOC103828301 LOC103858914 LOC103834648 LOC103867370 LOC103837671 LOC103844287 LOC103845076 LOC103835166 LOC103868194
LOC103844707 LOC103872647 LOC103862584 LOC103856812 LOC103833830 LOC103840797 LOC103829864 LOC103855386 LOC103873590 LOC103842003 LOC103856259 LOC103846878 LOC103837726 LOC103830262 LOC103857333 LOC103851486 LOC103845757 LOC103870035 LOC103853865 LOC103861922 LOC103843458 LOC103828540 LOC103831781 LOC103846888 LOC103833482
LOC103862478 LOC103838788 LOC103861174 LOC103833386 LOC103865874 LOC103872440 LOC103849808 LOC103830249 LOC103828021 LOC103860972 LOC103858580 LOC103847147 LOC103873342 LOC103837410 LOC103831106 LOC103858598 LOC103829487 LOC103835059 LOC103844949 LOC103867655 LOC103869751 LOC103866874 LOC103872593 LOC103830431 LOC103872310
LOC103851762 LOC103843537 LOC103864718 LOC103870321 LOC103845698 LOC103867932 LOC103852249 LOC103843408 LOC103850205 LOC103853777 LOC103848832 LOC103865432 LOC103866196 LOC103857239 LOC103848612 LOC103858120 LOC103855906 LOC103840341 LOC103852557 LOC103859577 LOC103860748 LOC103860732 LOC103858595 LOC103859361 LOC103837358
LOC103832299 LOC103827699 LOC103851818 LOC103865117 LOC103850648 LOC103851172 LOC103842954 LOC103829351 LOC103852812 LOC103853090 LOC103871973 LOC103867239 LOC103830322 LOC103850429 LOC103850347 LOC103832573 LOC103828284 LOC103831121 LOC103832712 LOC103861197 LOC103864922 LOC103829963 LOC103863769 LOC103871561 LOC103853222
LOC103840717 LOC103858370 LOC103866570 LOC103828388 LOC103865103 LOC103843748 LOC103866986 LOC103837327 LOC103845461 LOC103864816 LOC103845834 LOC103833748 LOC103858388 LOC103867230 LOC103835083 LOC103850161 LOC103873187 LOC103838061 LOC103865813 LOC103856163 LOC103858432 LOC103860144 LOC103867530 LOC103850625 LOC103833136
LOC103873075 LOC103873882 LOC103863955 LOC103830176 LOC103846826 LOC103854071 LOC103859511 LOC103849503 LOC103856447 LOC103837664 LOC103859591 LOC103836655 LOC103860164 LOC103872549 LOC103854211 LOC103871884 LOC103874158 LOC103874583 LOC103874007 LOC103844066 TRNAR-CCG LOC103866776 LOC103853786 LOC103851817 LOC103868758
LOC103838710 LOC103855436 LOC103856663 LOC103837781 LOC103844654 LOC103859524 LOC103850510 LOC103854678 LOC103836425 LOC103831066 LOC103855961 LOC103852522 LOC103844800 LOC103848460 LOC103867046 LOC103858978 LOC103839317 LOC103849312 LOC103852832 LOC103849102 LOC103837627 LOC103852415 LOC103875349 LOC103850287 LOC103856804
LOC103860964 LOC103857654 LOC103845484 LOC103839546 LOC103830192 LOC103874052 LOC103834225 LOC103851274 LOC103866159 LOC103852325 LOC103867745 LOC103839002 LOC103860902 LOC103830578 LOC103872400 LOC103869608 LOC103851154 LOC103869976 LOC103837091 LOC103862677 LOC103874427 LOC103850997 LOC103827994 LOC103857719 LOC103835012
LOC103872324 LOC103871046 LOC103842955 LOC103849346 LOC103864158 LOC103855597 LOC103835017 LOC103850823 LOC103835569 LOC103867727 LOC103850685 LOC103854821 LOC103831102 LOC103841911 LOC103833003 LOC103874983 LOC103835617 LOC103868156 LOC103855844 LOC103831690 LOC103848831 LOC103868467 LOC103874187 LOC103854173 LOC103873931
LOC103866740 LOC103863611 LOC103829133 TRNAN-GUU LOC103849026 LOC103874978 LOC103834993 LOC103857775 LOC103858314 LOC103851444 LOC103874586 LOC103872611 LOC103853564 LOC103866879 LOC103866688 LOC103844192 LOC103845812 LOC103862344 LOC103869210 LOC103851772 LOC103846350 LOC103869329 LOC103842767 LOC103856051 LOC103857273
LOC103865707 LOC103846734 LOC103840741 LOC103859462 LOC103874591 LOC103849521 LOC103853643 LOC103844831 LOC103838784 LOC103862897 LOC103858998 LOC103846514 LOC103830147 LOC103864515 LOC103846799 LOC103874299 LOC103864050 LOC103833707 LOC103860722 LOC103850687 LOC103842573 LOC103828972 LOC103852178 LOC103835045 LOC103856421
LOC103835942 LOC103859816 LOC103859166 LOC103859358 LOC103835578 LOC103871751 LOC103851361 LOC103846524 LOC103870207 LOC103830556 LOC103854458 LOC103835126 LOC103830533 LOC103855850 LOC103853792 LOC103851259 LOC103842021 LOC103832365 LOC103839540 LOC103860160 LOC103853430 LOC103836319 LOC103838576 LOC103857205 LOC103855908
LOC103867970 LOC103827835 LOC103875175 LOC103850440 LOC103862232 LOC103855955 LOC103835124 LOC103867120 LOC103843439 LOC103845483 LOC103843357 LOC103831019 LOC103846280 LOC103865472 LOC103853903 LOC103866701 LOC103853191 LOC103865653 LOC103841892 LOC103840992 LOC103854397 LOC103840650 LOC103843887 LOC103873975 LOC103846099
LOC103834393 MIR159A LOC103869748 LOC103856666 LOC103850027 LOC103874539 LOC103846541 LOC103867956 LOC103831539 LOC103838428 LOC103870463 LOC103852499 LOC103870842 LOC103833606 LOC103833996 LOC103846326 LOC103827828 LOC103848503 LOC103844229 LOC103847193 LOC103832143 LOC103865764 LOC103867296 LOC103872867 LOC103844955
LOC103849768 LOC103872122 LOC103861514 LOC103842041 LOC103869496 LOC103863976 LOC103853161 LOC103868042 LOC103839887 LOC103858905 LOC103856271 LOC103834404 LOC103848941 LOC103857764 LOC103837953 LOC103871038 LOC103831194 LOC103856496 LOC103859840 LOC103844883 LOC103850594 LOC103828787 LOC103845410 LOC103836638 LOC103849888
LOC103833305 LOC103830022 LOC103851306 LOC103856203 LOC103843984 LOC103831560 LOC103852162 LOC103854957 LOC103846406 LOC103850392 LOC103857366 LOC103868185 LOC103871946 LOC103841748 LOC103856771 LOC103838265 LOC103860098 LOC103873393 LOC103833844 LOC103837554 LOC103870311 LOC103830728 LOC103864359 LOC103858567 LOC103847364
LOC103872169 LOC103872819 LOC103845213 LOC103854671 LOC103828530 LOC103867610 LOC103859713 LOC103871274 LOC103855776 LOC103857039 LOC103855703 LOC103854093 LOC103871994 LOC103843606 LOC103844784 LOC103851228 LOC103843311 LOC103860901 LOC103836231 LOC103870891 LOC103839826 LOC103847386 LOC103829693 LOC103829987 LOC103858308
LOC103859751 LOC103857533 LOC103850012 LOC103862148 LOC103855745 LOC103866924 LOC103840532 LOC103836944 LOC103861870 LOC103866691 LOC103864235 LOC103836389 LOC103861027 LOC103837910 LOC103863131 LOC103832554 LOC103852224 LOC103862620 LOC103829770 LOC103830927 LOC103838003 LOC103856704 LOC103845342 LOC103835405 LOC103870574
LOC103834956 LOC103857362 LOC103838057 LOC103845144 LOC103870552 LOC103850612 LOC103873269 LOC103858985 LOC103858908 LOC103845797 LOC103868063 LOC103873576 LOC103835125 LOC103844094 LOC103867492 LOC103830232 LOC103837008 LOC103835197 LOC103854399 LOC103850638 LOC103851298 LOC103861182 LOC103837287 LOC103831786 LOC103868426
LOC103871985 LOC103834776 LOC103873973 LOC103829401 LOC103831779 LOC103839668 LOC103838970 LOC103872449 LOC103864808 LOC103866861 LOC103860579 LOC103844616 LOC103838594 LOC103833363 LOC103858089 LOC103873784 LOC103858720 LOC103875390 LOC103863327 LOC103843462 LOC103842023 LOC103843241 LOC103869781 LOC103847573 LOC103859639
LOC103846766 LOC103838449 LOC103872033 LOC103831921 LOC103837683 LOC103846735 LOC103857899 LOC103864994 LOC103829044 LOC103837589 LOC103831609 LOC103844948 LOC103868417 LOC103853260 LOC103864604 LOC103865769 LOC103871718 LOC103869506 LOC103861859 LOC103845379 LOC103865135 LOC103865536 LOC103855848 LOC103842209 LOC103830900
LOC103846053 LOC103838824 LOC103857511 LOC103849053 LOC103857487 LOC103841195 TRNAI-UAU LOC103841097 LOC103854606 LOC103869962 LOC103867854 LOC103845591 LOC103858270 LOC103838980 LOC103868535 LOC103842855 LOC103855654 LOC103847420 LOC103859535 LOC103836011 LOC103834237 LOC103833000 LOC103873659 LOC103828164 LOC103874276
LOC103851293 LOC103831977 LOC103829672 LOC103859605 LOC103842823 LOC103855783 LOC103861632 LOC103836143 LOC103866864 LOC103873879 LOC103842935 LOC103869255 LOC103860771 LOC103830114 LOC103832577 LOC103866467 LOC103841294 LOC103836730 LOC103834177 LOC103868142 LOC103836599 LOC103858579 LOC103844385 LOC103864060 LOC103853381
LOC103844058 LOC103831947 LOC103831204 LOC103854287 LOC103844551 LOC103867042 LOC103846895 LOC103830669 LOC103851093 LOC103863060 LOC103855536 LOC103836627 LOC103836046 LOC103862731 LOC103854945 LOC103844007 LOC103875277 LOC103856736 LOC103855900 LOC103871372 LOC103857275 LOC103860068 LOC103833109 LOC103837031 LOC103864222
LOC103852328 LOC103845077 LOC103857812 LOC103862078 LOC103874378 LOC103871869 LOC103835274 LOC103844025 LOC103875328 LOC103859458 LOC103827798 LOC103852380 LOC103834554 LOC103851814 LOC103863421 LOC103857565 LOC103841118 LOC103867567 LOC103836477 LOC103852405 LOC103845029 LOC103851999 LOC103830931 LOC103837807 LOC103855842
LOC103842187 LOC103835150 LOC103862015 LOC103871135 LOC103875444 LOC103866592 LOC103843424 LOC103844667 LOC103848064 LOC103858749 LOC103843782 LOC103873871 LOC103837175 LOC103847424 LOC103857901 LOC103859177 LOC103875180 LOC103850749 LOC103841042 LOC103864376 LOC103857895 LOC103873762 LOC103846420 LOC103859111 LOC103831849
